L-proline biosynthesis in Ahniella affigens

Class: Amino-acid biosynthesis. Proteins placed by automatic annotation (unreviewed entries).

Sub-pathway: L-glutamate 5-semialdehyde from L-glutamate
Step 1 of 2: glutamate 5-kinase (EC 2.7.2.11). Genes: proB (C7S18_15390, A0A2P1PZ71)
  L-glutamate + ATP = L-glutamyl 5-phosphate + ADP [RHEA:14877]
Step 2 of 2: glutamate-5-semialdehyde dehydrogenase (EC 1.2.1.41). Genes: proA (C7S18_15385, A0A2P1PUG3)
  L-glutamate 5-semialdehyde + phosphate + NADP(+) = L-glutamyl 5-phosphate + NADPH + H(+) [RHEA:19541]

Sub-pathway: L-proline from L-glutamate 5-semialdehyde
Step 1 of 1: pyrroline-5-carboxylate reductase (EC 1.5.1.2). Genes: proC (C7S18_03850, A0A2P1PNG3)
  L-proline + NAD(+) = (S)-1-pyrroline-5-carboxylate + NADH + 2 H(+) [RHEA:14105]
  L-proline + NADP(+) = (S)-1-pyrroline-5-carboxylate + NADPH + 2 H(+) [RHEA:14109]
